Gut microbiome atlas model msp_0264: Streptomycin biosynthesis
Organism: Parabacteroides sp. SN4 (metagenomic species pangenome msp_0264)
8 reactions.
The model file names no subsystems; reactions are grouped by the subsystem or pathway that their identifiers have in BiGG, VMH, KEGG or MetaCyc, so a group may be only a fragment of its pathway.

1. ATP:D-glucose 6-phosphotransferase, EC 2.7.1.1, 2.7.1.2
   ATP + D-Glucose → ADP + D-glucose-6-phosphate  (cytosol)

2. 1D-myo-inositol-3-phosphate lyase (isomerizing), EC 5.5.1.4
   D-glucose-6-phosphate ⇌ Inositol 3-phosphate  (cytosol)

3. 1D-myo-Inositol 3-phosphate phosphahydrolase, EC 3.1.3.25
   H2O + Inositol 3-phosphate → Phosphate + H+ + L-Inositol  (cytosol)

4. myo-Inositol:NAD+ 2-oxidoreductase, EC 1.1.1.18
   NADH + H+ + 2-Inosose → NAD + L-Inositol  (cytosol)

5. dTTP:alpha-D-glucose-1-phosphate thymidylyltransferase, EC 2.7.7.24, 2.7.7.33
   Glucose-1-phosphate + TTP ⇌ PPi + dTDPglucose  (cytosol)

6. dTDPglucose 4,6-hydro-lyase, EC 4.2.1.46
   dTDPglucose → H2O + dTDP-4-oxo-6-deoxy-D-glucose  (cytosol)

7. dTDP-4-dehydro-6-deoxy-D-glucose 3,5-epimerase, EC 5.1.3.13
   dTDP-4-oxo-6-deoxy-D-glucose ⇌ dTDP-4-oxo-L-rhamnose  (cytosol)

8. dTDP-6-deoxy-L-mannose:NADP+ 4-oxidoreductase, EC 1.1.1.133
   NADPH + H+ + dTDP-4-oxo-L-rhamnose → NADP + dTDP-rhamnose  (cytosol)